# Protein biosynthesis > aminoacyl-tRNA synthetase activities > arginine-tRNA ligase

Organism: Sorghum bicolor
Source: MapMan bin assignment (PLAZA 5.0)

Genes assigned to this bin (1):
- LOC110430625 (arginine--tRNA ligase, chloroplastic/mitochondrial-like)

Identifier: 17.2.2
Parent bin: Protein biosynthesis > aminoacyl-tRNA synthetase activities
